One subsystem of Xam_BiGG_full_media (davidoctaviobotero/Xpm_metabolic_model), a genome-scale metabolic model of Xanthomonas phaseoli pv. manihotis str. CIO151: 4 reactions and 7 genes.
The model file names no subsystems; reactions are grouped by the subsystem or pathway that their identifiers have in BiGG, VMH, KEGG or MetaCyc, so a group may be only a fragment of its pathway.

reaction | equation | compartment | EC | gene rule | PMID
Glutamate synthase (NADPH) | 2-Oxoglutarate + NADPH + H+ + L-Glutamine => NADP+ + 2 L-Glutamate | cytosol | 1.4.1.13 | (1185660.4.peg.1228 or 1185660.4.peg.4102 or 1185660.4.peg.32) and 1185660.4.peg.31 | -
Nitrite Reductase (NADPH) | 3 NADPH + 4 H+ + Nitrite => 2 H2O + 3 NADP+ + Ammonium | cytosol | 1.7.1.4 | 1185660.4.peg.2206 | -
Oxamate transcarbamoylase | Oxalureate + Phosphate <=> Carbamoyl phosphate + Oxamate | cytosol | 2.1.3.5 | 1185660.4.peg.2008 | -
Carbamoyl-phosphate synthase (ammonia) | Carbamoyl phosphate + 3 H+ + 2 ADP C10H12N5O10P2 + Phosphate <=> CO2 + 2 ATP C10H12N5O13P3 + H2O + Ammonium | cytosol | 6.3.4.16 | 1185660.4.peg.1757 | -

Subsystem: Nitrogen metabolism